Lipid metabolism > glycerolipid biosynthesis > diacylglycerol > phosphatidate phosphatase (LPP-alpha)
Punica granatum, MapMan bin assignment (PLAZA 5.0)

Identifier: 5.2.2.1
Parent bin: Lipid metabolism > glycerolipid biosynthesis > diacylglycerol

Genes assigned to this bin (4):
PGR102G3341 PGR119G0299 PGR083G1458 PGR042G0807
